Organism: Mycolicibacterium canariasense. Proteins placed by automatic annotation (unreviewed entries).

Sub-pathway: dimethylallyl diphosphate from (2E)-4-hydroxy-3-methylbutenyl diphosphate
Step 1 of 1: 4-hydroxy-3-methylbut-2-enyl diphosphate reductase (EC 1.17.7.4). Genes: ispH (RMCC_4340, A0A100WG68)
  dimethylallyl diphosphate + 2 oxidized [2Fe-2S]-[ferredoxin] + H2O = (2E)-4-hydroxy-3-methylbut-2-enyl diphosphate + 2 reduced [2Fe-2S]-[ferredoxin] + 2 H(+) [RHEA:24825]
  isopentenyl diphosphate + 2 oxidized [2Fe-2S]-[ferredoxin] + H2O = (2E)-4-hydroxy-3-methylbut-2-enyl diphosphate + 2 reduced [2Fe-2S]-[ferredoxin] + 2 H(+) [RHEA:24488]

Sub-pathway: dimethylallyl diphosphate from isopentenyl diphosphate
Step 1 of 1: isopentenyl-diphosphate Delta-isomerase (EC 5.3.3.2). Genes: idi (RMCC_0879, A0A100W9G0)
  isopentenyl diphosphate = dimethylallyl diphosphate [RHEA:23284]

Pathway: dimethylallyl diphosphate biosynthesis (isoprenoid biosynthesis) in Mycolicibacterium canariasense.
